Glycosaminoglycan biosynthesis - chondroitin sulfate / dermatan sulfate - Agrilus planipennis (emerald ash borer)
KEGG pathway apln00532
Organism: Agrilus planipennis (emerald ash borer) (Eukaryotes > Animals > Insects > Coleoptera)
Derived from the reference map by orthology, which does not show that the pathway is active here.
Class: Metabolism > Glycan biosynthesis and metabolism

[Glycosaminoglycan biosynthesis, linkage tetrasaccharide (module M00057, complete in this genome)]
1. [Protein]-L-serine => (Xyl)1 (Ser)1. UDP-D-xylose + [Protein]-L-serine <=> UDP + G00154 (R05925, EC 2.4.2.26). Catalysed by protein xylosyltransferase: 108737531.
2. (Xyl)1 (Ser)1 => (Gal)1 (Xyl)1 (Ser)1. UDP-D-galactose + G00154 <=> UDP + G00155 (R05926, EC 2.4.1.133). Catalysed by xylosylprotein 4-beta-galactosyltransferase: 108732470.
3. (Gal)1 (Xyl)1 (Ser)1 => (Gal)2 (Xyl)1 (Ser)1. UDP-D-galactose + G00155 <=> UDP + G00156 (R05927, EC 2.4.1.134). Catalysed by galactosylxylosylprotein 3-beta-galactosyltransferase: 108735776.
4. (Gal)2 (Xyl)1 (Ser)1 => (Gal)2 (GlcA)1 (Xyl)1 (Ser)1. UDP-D-glucuronate + G00156 <=> UDP + G00157 (R05928, EC 2.4.1.135). Catalysed by galactosylgalactosylxylosylprotein 3-beta-glucuronosyltransferase 3: 108735077.

[Glycosaminoglycan biosynthesis, chondroitin sulfate backbone (module M00058, partly present)]
1. (Gal)2 (GlcA)1 (Xyl)1 (Ser)1 => (Gal)2 (GalNAc)1 (GlcA)1 (Xyl)1 (Ser)1. Reaction R05929. No gene is listed for this step.
2. (Gal)2 (GalNAc)1 (GlcA)1 (Xyl)1 (Ser)1 => (Gal)2 (GalNAc)1 (GlcA)2 (Xyl)1 (Ser)1. UDP-D-glucuronate + G00158 <=> UDP + G00159 (R05931, EC 2.4.1.226). Catalysed by chondroitin sulfate synthase: 108732289.
3. (Gal)2 (GalNAc)1 (GlcA)2 (Xyl)1 (Ser)1 => (Gal)2 (GalNAc)2 (GlcA)2 (Xyl)1 (Ser)1. UDP-N-acetyl-D-galactosamine + G00159 <=> UDP + G00160 (R05932, EC 2.4.1.175). Catalysed by chondroitin sulfate synthase: 108732289.

[Other genes on the map]
108732788: carbohydrate sulfotransferase 11 isoform X1 [K01017; EC 2.8.2.5]

[Modules complete in this genome]
Glycosaminoglycan biosynthesis, linkage tetrasaccharide (M00057)
